(R)-pantothenate biosynthesis in Glacieibacterium frigidum

Class: Cofactor biosynthesis. Proteins placed by automatic annotation (unreviewed entries).

Sub-pathway: (R)-pantoate from 3-methyl-2-oxobutanoate
Step 1 of 2: 3-methyl-2-oxobutanoate hydroxymethyltransferase (EC 2.1.2.11). Genes: panB (FMM06_15490, A0A552UA06)
  (6R)-5,10-methylene-5,6,7,8-tetrahydrofolate + 3-methyl-2-oxobutanoate + H2O = 2-dehydropantoate + (6S)-5,6,7,8-tetrahydrofolate [RHEA:11824]

Sub-pathway: (R)-pantothenate from (R)-pantoate and beta-alanine
Step 1 of 1: pantoate--beta-alanine ligase (AMP-forming) (EC 6.3.2.1). Genes: panC (FMM06_09105, A0A552UJ34)
  (R)-pantoate + beta-alanine + ATP = (R)-pantothenate + AMP + diphosphate + H(+) [RHEA:10912]
